A KEGG organism pathway
Organism: Chitinophaga agri (Prokaryotes > Bacteria > Bacteroidota > Chitinophaga)
Projected from a reference pathway through KEGG orthologs, so not all of it need apply to this organism.

Reaction sequence 1
(1) Chorismate => 3-[(1-Carboxyvinyl)oxy]benzoate. Chorismate <=> 3-[(1-Carboxyvinyl)oxy]benzoate + H2O (R10666, EC 4.2.1.151). Catalysed by chorismate dehydratase: GWR21_03565.
(2) 3-[(1-Carboxyvinyl)oxy]benzoate => 6-Amino-6-deoxyfutalosine. S-Adenosyl-L-methionine + 3-[(1-Carboxyvinyl)oxy]benzoate + H2O <=> 6-Amino-6-deoxyfutalosine + L-Methionine + HCO3- (R10667, EC 2.5.1.120). Catalysed by aminodeoxyfutalosine synthase: mqnE (GWR21_01295).
(3) 6-Amino-6-deoxyfutalosine => Futalosine. 6-Amino-6-deoxyfutalosine + H2O <=> Futalosine + Ammonia (R10695, EC 3.5.4.40). Catalysed by aminodeoxyfutalosine deaminase: GWR21_17855.
(4) Futalosine => Dehypoxanthine futalosine. Futalosine + H2O <=> Dehypoxanthine futalosine + Hypoxanthine (R08587, EC 3.2.2.26). Catalysed by futalosine hydrolase: mqnB (GWR21_14115).
(5) Dehypoxanthine futalosine => Cyclic dehypoxanthine futalosine. Dehypoxanthine futalosine + S-Adenosyl-L-methionine <=> Cyclic dehypoxanthine futalosine + 5'-Deoxyadenosine + L-Methionine (R08588, EC 1.21.98.1). Catalysed by cyclic dehypoxanthinyl futalosine synthase: mqnC (GWR21_19120).
(6) Cyclic dehypoxanthine futalosine => 1,4-Dihydroxy-6-naphthoate. Cyclic dehypoxanthine futalosine <=> 1,4-Dihydroxy-6-naphthoate + Glycerone (R08589, EC 4.1.99.29). Catalysed by 5,8-dihydroxy-2-naphthoate synthase: GWR21_14120.

Further reactions
1,4-Dihydroxy-2-naphthoyl-CoA => 1,4-Dihydroxy-2-naphthoate. 1,4-Dihydroxy-2-naphthoyl-CoA + H2O <=> 1,4-Dihydroxy-2-naphthoate + CoA (R07262, EC 3.1.2.28). Catalysed by 1,4-dihydroxy-2-naphthoyl-CoA hydrolase: GWR21_10890.
4-Hydroxybenzoate + all-trans-Polyprenyl diphosphate => 4-Hydroxy-3-polyprenylbenzoate. all-trans-Polyprenyl diphosphate + 4-Hydroxybenzoate <=> 4-Hydroxy-3-polyprenylbenzoate + Diphosphate (R05000, EC 2.5.1.39). Catalysed by 4-hydroxybenzoate polyprenyltransferase: ubiA (GWR21_24925).
2-Methoxy-6-all-trans-polyprenyl-1,4-benzoquinol => 5-Methoxy-2-methyl-3-(all-trans-polyprenyl)benzene-1,4-diol. S-Adenosyl-L-methionine + 2-Methoxy-6-all-trans-polyprenyl-1,4-benzoquinol <=> S-Adenosyl-L-homocysteine + 5-Methoxy-2-methyl-3-(all-trans-polyprenyl)benzene-1,4-diol (R09737, EC 2.1.1.201). Catalysed by demethylmenaquinone methyltransferase / 2-methoxy-6-polyprenyl-1,4-benzoquinol methylase: ubiE (GWR21_14705).
Demethylmenaquinol => Menaquinol. Demethylmenaquinol + S-Adenosyl-L-methionine <=> Menaquinol + S-Adenosyl-L-homocysteine (R09736, EC 2.1.1.163). Catalysed by demethylmenaquinone methyltransferase / 2-methoxy-6-polyprenyl-1,4-benzoquinol methylase: ubiE.
4-Hydroxy-3-polyprenylbenzoate => 2-Polyprenylphenol. 2-Polyprenylphenol + CO2 <=> 4-Hydroxy-3-polyprenylbenzoate (R04985, EC 4.1.1.98). Catalysed by 4-hydroxy-3-polyprenylbenzoate decarboxylase: GWR21_06700; flavin prenyltransferase: GWR21_26975.
Phylloquinone => Phylloquinol. Phylloquinone + NADH + H+ <=> Phylloquinol + NAD+ (R03816, EC 1.6.5.2). Catalysed by NAD(P)H dehydrogenase (quinone): wrbA (GWR21_29775); NAD(P)H dehydrogenase (quinone): GWR21_05870, GWR21_18825.
Menaquinone => Menaquinol. Menaquinone + H+ + NADH <=> Menaquinol + NAD+ (R02964, EC 1.6.5.2). Catalysed by NAD(P)H dehydrogenase (quinone): wrbA; NAD(P)H dehydrogenase (quinone): GWR21_05870, GWR21_18825.
3-(4-Hydroxyphenyl)pyruvate => Homogentisate. 3-(4-Hydroxyphenyl)pyruvate + Oxygen <=> Homogentisate + CO2 (R02521, EC 1.13.11.27). Catalysed by 4-hydroxyphenylpyruvate dioxygenase: hppD (GWR21_07710).
2-Polyprenyl-6-methoxy-1,4-benzoquinone + S-Adenosyl-L-methionine <=> 2-Polyprenyl-3-methyl-6-methoxy-1,4-benzoquinone + S-Adenosyl-L-homocysteine (R08774). Catalysed by demethylmenaquinone methyltransferase / 2-methoxy-6-polyprenyl-1,4-benzoquinol methylase: ubiE.

Name of this pathway: Ubiquinone and other terpenoid-quinone biosynthesis - Chitinophaga agri
KEGG pathway chih00130
Class: Metabolism > Metabolism of cofactors and vitamins

Modules complete in this genome
Menaquinone biosynthesis, futalosine pathway (M00930)
